Pathway: Biotin metabolism - Mediterraneibacter gnavus
KEGG pathway rgn00780
Organism: Mediterraneibacter gnavus (Prokaryotes > Bacteria > Clostridia > Mediterraneibacter)
The steps and any description are KEGG's general ones. This genome's genes are matched to them by orthology.
Class: Metabolism > Metabolism of cofactors and vitamins

[Pimeloyl-ACP biosynthesis, BioC-BioH pathway, malonyl-ACP => pimeloyl-ACP (module M00572, partly present)]
1) Malonyl-[acyl-carrier protein] => Malonyl-[acp] methyl ester. Reaction R09543. No gene is listed for this step.
2) Malonyl-[acp] methyl ester => 3-Ketoglutaryl-[acp] methyl ester. Malonyl-[acp] methyl ester + Malonyl-[acyl-carrier protein] <=> 3-Ketoglutaryl-[acp] methyl ester + CO2 + Acyl-carrier protein (R10115, EC 2.3.1.179). Catalysed by 3-oxoacyl-[acyl-carrier-protein] synthase II: fabF (RGna_08595).
3) 3-Ketoglutaryl-[acp] methyl ester => 3-Hydroxyglutaryl-[acp] methyl ester. 3-Ketoglutaryl-[acp] methyl ester + NADPH + H+ <=> 3-Hydroxyglutaryl-[acp] methyl ester + NADP+ (R10116, EC 1.1.1.100). Catalysed by 3-oxoacyl-[acyl-carrier protein] reductase: RGna_08600, RGna_14895.
4) 3-Hydroxyglutaryl-[acp] methyl ester => Enoylglutaryl-[acp] methyl ester. 3-Hydroxyglutaryl-[acp] methyl ester <=> Enoylglutaryl-[acp] methyl ester + H2O (R10117, EC 4.2.1.59). Catalysed by 3-hydroxyacyl-[acyl-carrier-protein] dehydratase: fabZ (RGna_08585).
5) Enoylglutaryl-[acp] methyl ester => Glutaryl-[acp] methyl ester. Reaction R10118. No gene is listed for this step.
6) Glutaryl-[acp] methyl ester => 3-Ketopimeloyl-[acp] methyl ester. Glutaryl-[acp] methyl ester + Malonyl-[acyl-carrier protein] <=> 3-Ketopimeloyl-[acp] methyl ester + CO2 + Acyl-carrier protein (R10119, EC 2.3.1.179). Catalysed by 3-oxoacyl-[acyl-carrier-protein] synthase II: fabF.
7) 3-Ketopimeloyl-[acp] methyl ester => 3-Hydroxypimeloyl-[acp] methyl ester. 3-Ketopimeloyl-[acp] methyl ester + NADPH + H+ <=> 3-Hydroxypimeloyl-[acp] methyl ester + NADP+ (R10120, EC 1.1.1.100). Catalysed by 3-oxoacyl-[acyl-carrier protein] reductase: RGna_08600, RGna_14895.
8) 3-Hydroxypimeloyl-[acp] methyl ester => Enoylpimeloyl-[acp] methyl ester. 3-Hydroxypimeloyl-[acp] methyl ester <=> Enoylpimeloyl-[acp] methyl ester + H2O (R10121, EC 4.2.1.59). Catalysed by 3-hydroxyacyl-[acyl-carrier-protein] dehydratase: fabZ.
9) Enoylpimeloyl-[acp] methyl ester => Pimeloyl-[acyl-carrier protein] methyl ester. Reaction R10122. No gene is listed for this step.
10) Pimeloyl-[acyl-carrier protein] methyl ester => Pimeloyl-[acyl-carrier protein]. Reaction R09725. No gene is listed for this step.

[Further reactions]
  Dethiobiotin => Biotin. Dethiobiotin + Sulfur donor + 2 S-Adenosyl-L-methionine + 2 e- + 2 H+ <=> Biotin + 2 L-Methionine + 2 5'-Deoxyadenosine (R01078, EC 2.8.1.6). Catalysed by biotin synthase: hydE (RGna_12570), bioB (RGna_14200).
  Biotin => Biotinyl-5'-AMP. ATP + Biotin <=> Diphosphate + Biotinyl-5'-AMP (R01074, EC 6.3.4.15). Catalysed by BirA family transcriptional regulator, biotin operon repressor / biotin---[acetyl-CoA-carboxylase] ligase: RGna_12860.
  Biotinyl-5'-AMP => Holo-[carboxylase]. Biotinyl-5'-AMP + Apo-[carboxylase] <=> AMP + Holo-[carboxylase] (R05145, EC 6.3.4.15). Catalysed by BirA family transcriptional regulator, biotin operon repressor / biotin---[acetyl-CoA-carboxylase] ligase: RGna_12860.
